# Protein export - Lactiplantibacillus brownii
KEGG pathway lbs03060
Organism: Lactiplantibacillus brownii (Prokaryotes > Bacteria > Bacilli > Lactiplantibacillus)
Genes are placed on KEGG's reference pathway by orthology. The organism may not use every step.
Only part of this genome's gene assignments is listed here.
Class: Genetic Information Processing > Folding, sorting and degradation

[Genes]
  secA (MH1LPH_05530): preprotein translocase subunit SecA [K03070; EC 7.4.2.8]
  secE (MH1LPH_05000): preprotein translocase subunit SecE [K03073]
  secG (MH1LPH_06080): preprotein translocase subunit SecG [K03075]
  secY (MH1LPH_08510): preprotein translocase subunit SecY [K03076]
  sip1 (MH1LPH_22480): signal peptidase I [K03100; EC 3.4.21.89]
  sip3 (MH1LPH_28210): signal peptidase I [K03100; EC 3.4.21.89]
  lspA (MH1LPH_13420): signal peptidase II [K03101; EC 3.4.23.36]
  ffh (MH1LPH_12830): signal recognition particle subunit SRP54 [K03106; EC 3.6.5.4]
  ftsY (MH1LPH_12810): fused signal recognition particle receptor [K03110]
  yidC1 (MH1LPH_12090): YidC/Oxa1 family membrane protein insertase [K03217]
  yidC2 (MH1LPH_28250): YidC/Oxa1 family membrane protein insertase [K03217]
